Organism: Trifolium pratense
Source: MapMan bin assignment (PLAZA 5.0)

Genes assigned to this bin (2):
- TPR.G4907
- TPR.G35515

MapMan bin: Protein biosynthesis > ribosome biogenesis > small ribosomal subunit (SSU) > SSU proteome > component RPS14
Identifier: 17.1.3.1.15
Parent bin: Protein biosynthesis > ribosome biogenesis > small ribosomal subunit (SSU) > SSU proteome
